Ubiquinone biosynthesis in Physeter macrocephalus

Class: Cofactor biosynthesis. Proteins placed by automatic annotation (unreviewed entries).

Member: 4-hydroxybenzoate polyprenyltransferase (EC 2.5.1.39). Genes: COQ2 (A0A2Y9S177)
  an all-trans-polyprenyl diphosphate + 4-hydroxybenzoate = a 4-hydroxy-3-(all-trans-polyprenyl)benzoate + diphosphate [RHEA:44504]
  all-trans-decaprenyl diphosphate + 4-hydroxybenzoate = 4-hydroxy-3-(all-trans-decaprenyl)benzoate + diphosphate [RHEA:44564]
  all-trans-nonaprenyl diphosphate + 4-hydroxybenzoate = 4-hydroxy-3-(all-trans-nonaprenyl)benzoate + diphosphate [RHEA:17709]
Member: 4-hydroxybenzoate polyprenyltransferase (EC 2.5.1.39). Genes: UBIAD1 (A0A2Y9FVE3)
  all-trans-decaprenyl diphosphate + 4-hydroxybenzoate = 4-hydroxy-3-(all-trans-decaprenyl)benzoate + diphosphate [RHEA:44564]
  menadiol + (2E,6E,10E)-geranylgeranyl diphosphate = menaquinol-4 + diphosphate [RHEA:74083]
Member: 2-methoxy-6-polyprenyl-1,4-benzoquinol methylase (EC 2.1.1.201). Genes: COQ5 (A0A2Y9FV18)
  2-methoxy-6-(all-trans-decaprenyl)benzene-1,4-diol + S-adenosyl-L-methionine = 5-methoxy-2-methyl-3-(all-trans-decaprenyl)benzene-1,4-diol + S-adenosyl-L-homocysteine + H(+) [RHEA:44764]
Member: 3-demethoxyubiquinol 3-hydroxylase (EC 1.14.99.60). Genes: COQ7 (A0A2Y9EKW2)
  a 5-methoxy-2-methyl-3-(all-trans-polyprenyl)benzene-1,4-diol + AH2 + O2 = a 3-demethylubiquinol + A + H2O [RHEA:50908]
Member: 3-demethylubiquinol 3-O-methyltransferase (EC 2.1.1.64); polyprenyldihydroxybenzoate methyltransferase (EC 2.1.1.114). Genes: COQ3 (A0A2Y9EGI2)
  a 3-demethylubiquinone + S-adenosyl-L-methionine = a ubiquinone + S-adenosyl-L-homocysteine [RHEA:81215]
  3-demethylubiquinol-10 + S-adenosyl-L-methionine = ubiquinol-10 + S-adenosyl-L-homocysteine + H(+) [RHEA:44412]
  3,4-dihydroxy-5-(all-trans-decaprenyl)benzoate + S-adenosyl-L-methionine = 4-hydroxy-3-methoxy-5-(all-trans-decaprenyl)benzoate + S-adenosyl-L-homocysteine + H(+) [RHEA:44492]
Member: polyprenyldihydroxybenzoate methyltransferase (EC 2.1.1.114); 3-demethylubiquinol 3-O-methyltransferase (EC 2.1.1.64). Genes: COQ3 (A0A2Y9EFG6)
  a 3-demethylubiquinone + S-adenosyl-L-methionine = a ubiquinone + S-adenosyl-L-homocysteine [RHEA:81215]
  3,4-dihydroxy-5-(all-trans-decaprenyl)benzoate + S-adenosyl-L-methionine = 4-hydroxy-3-methoxy-5-(all-trans-decaprenyl)benzoate + S-adenosyl-L-homocysteine + H(+) [RHEA:44492]
  3-demethylubiquinol-10 + S-adenosyl-L-methionine = ubiquinol-10 + S-adenosyl-L-homocysteine + H(+) [RHEA:44412]
Member: 4-hydroxy-3-polyprenylbenzoate 5-hydroxylase (EC 1.14.15.45); 2-methoxy-6-polyprenylphenol 4-hydroxylase (EC 1.14.15.46). Genes: COQ6 (A0A2Y9SA67)
  4-hydroxy-3-(all-trans-decaprenyl)benzoate + 2 reduced [2Fe-2S]-[ferredoxin] + O2 + 2 H(+) = 3,4-dihydroxy-5-(all-trans-decaprenyl)benzoate + 2 oxidized [2Fe-2S]-[ferredoxin] + H2O [RHEA:81259]
  2-methoxy-6-(all-trans-decaprenyl)phenol + 2 reduced [2Fe-2S]-[ferredoxin] + O2 + 2 H(+) = 2-methoxy-6-(all-trans-decaprenyl)benzene-1,4-diol + 2 oxidized [2Fe-2S]-[ferredoxin] + H2O [RHEA:81295]
Member: 4-hydroxy-3-methoxy-5-polyprenylbenzoate decarboxylase (EC 4.1.1.130). Genes: COQ4 (A0A2Y9EGT2)
  4-hydroxy-3-methoxy-5-(all-trans-decaprenyl)benzoate + H(+) = 2-methoxy-6-(all-trans-decaprenyl)phenol + CO2 [RHEA:81275]
Member: 2-methoxy-6-polyprenylphenol 4-hydroxylase (EC 1.14.15.46); 4-hydroxy-3-polyprenylbenzoate 5-hydroxylase (EC 1.14.15.45). Genes: COQ6 (A0A2Y9S6I2)
  2-methoxy-6-(all-trans-decaprenyl)phenol + 2 reduced [2Fe-2S]-[ferredoxin] + O2 + 2 H(+) = 2-methoxy-6-(all-trans-decaprenyl)benzene-1,4-diol + 2 oxidized [2Fe-2S]-[ferredoxin] + H2O [RHEA:81295]
  4-hydroxy-3-(all-trans-decaprenyl)benzoate + 2 reduced [2Fe-2S]-[ferredoxin] + O2 + 2 H(+) = 3,4-dihydroxy-5-(all-trans-decaprenyl)benzoate + 2 oxidized [2Fe-2S]-[ferredoxin] + H2O [RHEA:81259]
Other members. Genes: COQ9 (A0A2Y9FV23), COQ8A (A0A2Y9T7U0)
